C1QBP
Organism: Ovis aries

Ligands in cell-cell communication lists:
1. VTN: listed by ConnectomeDB2025; inferred from the human pair; PMID 8900153